Organism: Syphacia muris. Proteins placed by automatic annotation (unreviewed entries).

Member: glycogen(starch) synthase (EC 2.4.1.11). Genes: A0A0N5A7L0, A0A0N5AGA3, A0A0N5AYP2
  [(1->4)-alpha-D-glucosyl](n) + UDP-alpha-D-glucose = [(1->4)-alpha-D-glucosyl](n+1) + UDP + H(+) [RHEA:18549]
Member: UTP--glucose-1-phosphate uridylyltransferase (EC 2.7.7.9). Genes: A0A0N5ADZ0, A0A0N5ASJ3
  alpha-D-glucose 1-phosphate + UTP + H(+) = UDP-alpha-D-glucose + diphosphate [RHEA:19889]

Pathway: glycogen biosynthesis (glycan biosynthesis) in Syphacia muris.
